Organism: Cellulophaga lytica DSM 7489. Proteins placed by automatic annotation (unreviewed entries).

Member: dTDP-4-dehydrorhamnose 3,5-epimerase (EC 5.1.3.13). Genes: Celly_1352 (F0RHD8)
  dTDP-4-dehydro-6-deoxy-alpha-D-glucose = dTDP-4-dehydro-beta-L-rhamnose [RHEA:16969]
Member: dTDP-4-dehydrorhamnose reductase (EC 1.1.1.133). Genes: Celly_1353 (F0RHD9), Celly_0290 (F0RHL6)
  dTDP-beta-L-rhamnose + NADP(+) = dTDP-4-dehydro-beta-L-rhamnose + NADPH + H(+) [RHEA:21796]

Pathway: dTDP-L-rhamnose biosynthesis (carbohydrate biosynthesis) in Cellulophaga lytica DSM 7489.
